EMBL GEMs Corynebacterium lipophiloflavum DSM 44291: Glycolysis / Gluconeogenesis
Organism: Corynebacterium lipophiloflavum DSM 44291
22 reactions and 26 genes.
The model file names no subsystems; reactions are grouped by the subsystem or pathway that their identifiers have in BiGG, VMH, KEGG or MetaCyc, so a group may be only a fragment of its pathway.

1. Alcohol dehydrogenase (ethanol, NADP) (ALCD2y), EC 1.1.1.1, 1.1.1.184, 1.1.1.2
   Ethanol + NADP+ <=> Acetaldehyde + H+ + NADPH  (cytosol)
   Genes: WP_006840006.1

2. Enolase (ENO), EC 4.2.1.11
   D-Glycerate 2-phosphate <=> H2O + Phosphoenolpyruvate  (cytosol)
   Genes: WP_006839849.1

3. Pyruvate kinase (PYK), EC 2.7.1.40
   ADP + H+ + Phosphoenolpyruvate => ATP + Pyruvate  (cytosol)
   Genes: WP_040422516.1

4. L-lactate dehydrogenase (LDH_L), EC 1.1.1.27
   L-Lactate + NAD+ <=> H+ + NADH + Pyruvate  (cytosol)
   Genes: WP_006840677.1

5. Pyruvate dehydrogenase (PDH), EC 2.3.1.12
   CoA + NAD+ + Pyruvate => Acetyl-CoA + CO2 + NADH  (cytosol)
   Genes: WP_006839327.1 and WP_006839913.1 and WP_040422486.1

6. Fructose-bisphosphate aldolase (FBA), EC 4.1.2.13
   D-Fructose 1,6-bisphosphate <=> Dihydroxyacetone phosphate + Glyceraldehyde 3-phosphate  (cytosol)
   Genes: WP_006840515.1

7. Triose-phosphate isomerase (TPI), EC 5.3.1.1
   Dihydroxyacetone phosphate <=> Glyceraldehyde 3-phosphate  (cytosol)
   Genes: WP_006840264.1

8. Glyceraldehyde-3-phosphate dehydrogenase (GAPD), EC 1.2.1.59
   Glyceraldehyde 3-phosphate + NAD+ + Phosphate <=> 3-Phospho-D-glyceroyl phosphate + H+ + NADH  (cytosol)
   Genes: WP_006840262.1 or WP_006840776.1 or WP_006841029.1

9. Phosphoglycerate kinase (PGK), EC 2.7.2.3
   3-Phospho-D-glycerate + ATP <=> 3-Phospho-D-glyceroyl phosphate + ADP  (cytosol)
   Genes: WP_040422579.1

10. Fructose-bisphosphatase (FBP), EC 3.1.3.11
   D-Fructose 1,6-bisphosphate + H2O => D-Fructose 6-phosphate + Phosphate  (cytosol)
   Genes: WP_006840972.1 or WP_006841186.1

11. Glucose-6-phosphate isomerase (PGI), EC 5.3.1.9
   D-Glucose 6-phosphate <=> D-Fructose 6-phosphate  (cytosol)
   Genes: WP_006841086.1

12. Glycine-cleavage complex (GCCc), EC 1.8.1.4
   NAD+ + Dihydrolipolprotein => H+ + NADH + Lipoylprotein  (cytosol)

13. PEPCK re (PEPCK_re), EC 4.1.1.32
   GTP + Oxaloacetate => CO2 + GDP + Phosphoenolpyruvate  (cytosol)
   Genes: WP_006840448.1

14. Phosphoglycerate mutase (PGM), EC 5.4.2.12
   D-Glycerate 2-phosphate <=> 3-Phospho-D-glycerate  (cytosol)
   Genes: WP_006839350.1 or WP_006840153.1 or WP_040422472.1

15. Glucose-6-phosphate phosphatase (G6PP), EC 3.1.3.9
   D-Glucose 6-phosphate + H2O => D-Glucose + Phosphate  (cytosol)
   Genes: WP_006841031.1

16. Hexokinase (D-glucose:ATP) (HEX1), EC 2.7.1.2
   ATP + D-Glucose => ADP + D-Glucose 6-phosphate + H+  (cytosol)
   Genes: WP_006839931.1

17. 1,4-alpha-glucan branching enzyme (glycogen -> bglycogen) (GLBRAN2), EC 2.4.1.18
   Glycogen => Branching glycogen  (cytosol)
   Genes: WP_006840814.1

18. Glycogen phosphorylase (GLCP2), EC 2.4.1.1
   Branching glycogen + Phosphate => D-Glucose 1-phosphate  (cytosol)
   Genes: WP_006840022.1

19. Glucose-1-phosphate adenylyltransferase (GLGC), EC 2.7.7.27
   ATP + D-Glucose 1-phosphate + H+ => ADPglucose + Diphosphate  (cytosol)
   Genes: WP_006840697.1

20. Glycogen synthase (ADPGlc) (GLCS1), EC 2.4.1.21
   ADPglucose => ADP + Glycogen + H+  (cytosol)

21. Glycogen phosphorylase (GLCP)
   Glycogen + Phosphate => D-Glucose 1-phosphate  (cytosol)
   Genes: WP_006840022.1 or WP_006840814.1

22. Glycogen debranching enzyme (bglycogen -> glycogen) (GLDBRAN2), EC 2.4.1.18
   Branching glycogen => Glycogen  (cytosol)
   Genes: WP_006839985.1